Organism: Mus musculus
Source: Rat Genome Database disease ontology annotations
Evidence codes: ISO sequence orthology

Genes annotated directly (1):
- Glud1 (glutamate dehydrogenase 1): ISO from CTD; ISO from OMIM; ISO from ClinVar PMID:10636977

Disease: familial hyperinsulinemic hypoglycemia 6
A hyperinsulinemic hypoglycemia characterized by autosomal dominant inheritance of excessive insulin secretion, asymptomatic hyperammonemia and episodes of hypoglycemia induced by fasting or protein rich meals that has material basis in mutation in the GLUD1 gene on chromosome 10q23.3.
Identifier: DOID:0070217
Synonyms: GLUD1-RELATED CONDITION; HHF6; HI/HA syndrome; hyperinsulinism-hyperammonemia syndrome
Parent terms: is a autosomal dominant disease; is a hyperinsulinemic hypoglycemia
